Organism: Cenchrus purpureus
Source: MapMan bin assignment (PLAZA 5.0)

Genes assigned to this bin (2):
- GWHGAORA032457
- GWHGAORA043914

MapMan bin: Vesicle trafficking > exocytic trafficking > secretory vesicle trafficking > ECHIDNA-YIP trafficking complex > component YIP5
Identifier: 22.5.3.2.3
Parent bin: Vesicle trafficking > exocytic trafficking > secretory vesicle trafficking > ECHIDNA-YIP trafficking complex
